Pathway: Viral life cycle - HIV-1 - Nicotiana tomentosiformis
KEGG pathway nto03250
Organism: Nicotiana tomentosiformis (Eukaryotes > Plants > Eudicots > Nightshade family)
Genes are placed on KEGG's reference pathway by orthology. The organism may not use every step.
Class: Genetic Information Processing > Information processing in viruses

Interactions and regulation (reference wiring, genes placed by orthology)
  Key: -> activation, -| inhibition, => induced expression, =| repressed expression, --- binding, -+- dissociation, ..> indirect effect, -/- lost interaction, ... state change.
  104108930 [TRPO3] --- 104111160 [CPSF6_7]/104093757 [CPSF6_7]/104090347 [CPSF6_7]
  104111160 [CPSF6_7]/104093757 [CPSF6_7]/104090347 [CPSF6_7] --- 104108930 [TRPO3]
  104091100 [RAN]/104121618 [RAN] --- 104100264 [XPO1]/104113326 [XPO1]

Genes
  104098910: deoxynucleoside triphosphate triphosphohydrolase SAMHD1 homolog isoform X4 [K22544; EC 3.1.5.-]
  104114191: deoxynucleoside triphosphate triphosphohydrolase SAMHD1 homolog [K22544; EC 3.1.5.-]
  104119371: peptidyl-prolyl cis-trans isomerase Pin1-like [K09578; EC 5.2.1.8]
  104104652: peptidyl-prolyl cis-trans isomerase Pin1 [K09578; EC 5.2.1.8]
  104118361: chromatin structure-remodeling complex protein BSH [K11648]
  104111160: cleavage and polyadenylation specificity factor subunit 6 [K14398]
  104093757: cleavage and polyadenylation specificity factor subunit 6-like [K14398]
  104090347: cleavage and polyadenylation specificity factor subunit 6-like [K14398]
  104108930: transportin MOS14 isoform X1 [K15436]
  104093931: probable histone acetyltransferase HAC-like 1 isoform X1 [K04498; EC 2.3.1.48]
  104096056: histone acetyltransferase HAC1 isoform X1 [K04498; EC 2.3.1.48]
  104112773: histone acetyltransferase GCN5 isoform X1 [K06062; EC 2.3.1.48]
  104085805: cyclin-T1-3-like isoform X1 [K15188]
  104114852: cyclin-T1-3-like [K15188]
  104109177: cyclin-T1-4-like isoform X1 [K15188]
  104109472: transcription elongation factor SPT4 homolog 2-like [K15171]
  104105454: transcription elongation factor SPT4 homolog 2-like [K15171]
  104088574: putative transcription elongation factor SPT5 homolog 1 [K15172]
  104112857: putative transcription elongation factor SPT5 homolog 1 [K15172]
  104100264: protein EXPORTIN 1A isoform X1 [K14290]
  104113326: protein EXPORTIN 1A-like isoform X1 [K14290]
  104091100: GTP-binding nuclear protein Ran-A1 [K07936]
  104121618: GTP-binding nuclear protein Ran-B1 [K07936]
  104110145: protein ELC-like [K12183]
  104121521: protein ELC [K12183]
  104098820: protein ELC-like [K12183]
  104115813: vacuolar protein sorting-associated protein 20 homolog 2-like [K12195]
  104087734: vacuolar protein sorting-associated protein 20 homolog 2-like [K12195]
  104111919: vacuolar protein sorting-associated protein 32 homolog 2-like [K12194]
  104084628: vacuolar protein sorting-associated protein 32 homolog 2-like [K12194]
  104089892: vacuolar protein sorting-associated protein 32 homolog 2 [K12194]
  104104184: vacuolar protein sorting-associated protein 32 homolog 2-like [K12194]
  104106615: ALG-2 interacting protein X [K12200]
  104091292: ALG-2 interacting protein X-like [K12200]
  104105227: protein SUPPRESSOR OF K(+) TRANSPORT GROWTH DEFECT 1 [K12196]
  104107174: protein SUPPRESSOR OF K(+) TRANSPORT GROWTH DEFECT 1-like [K12196]
  104108179: protein SUPPRESSOR OF K(+) TRANSPORT GROWTH DEFECT 1-like [K12196]
  104093735: protein SUPPRESSOR OF K(+) TRANSPORT GROWTH DEFECT 1-like isoform X1 [K12196]
